Organism: Phreatobacter aquaticus. Proteins placed by automatic annotation (unreviewed entries).

Sub-pathway: 7,8-dihydroneopterin triphosphate from GTP
Step 1 of 1: GTP cyclohydrolase I (EC 3.5.4.16). Genes: folE (E8L99_15445, A0A4D7QI40)
  GTP + H2O = 7,8-dihydroneopterin 3'-triphosphate + formate + H(+) [RHEA:17473]

Pathway: 7,8-dihydroneopterin triphosphate biosynthesis (cofactor biosynthesis) in Phreatobacter aquaticus.
